Organism: Trochodendron aralioides
Source: MapMan bin assignment (PLAZA 5.0)

Genes assigned to this bin (2):
- TAR629G1561
- TAR629G1831

MapMan bin: External stimuli response > pathogen > pattern-triggered immunity (PTI) network > bacterial elicitor response > FLS2-BAK1 flagellin receptor complex > flagellin receptor protein kinase component (FLS2)
Identifier: 26.9.1.1.1.1
Parent bin: External stimuli response > pathogen > pattern-triggered immunity (PTI) network > bacterial elicitor response > FLS2-BAK1 flagellin receptor complex
